DNA replication in Marchantia polymorpha

Class: Genetic information processing. Proteins placed by automatic annotation (unreviewed entries).

Member: ribonucleoside-diphosphate reductase (EC 1.17.4.1). Genes: MARPO_0028s0066 (A0A2R6X9H3)
  a 2'-deoxyribonucleoside 5'-diphosphate + [thioredoxin]-disulfide + H2O = a ribonucleoside 5'-diphosphate + [thioredoxin]-dithiol [RHEA:23252]
